AGORA2 Blautia luti ERR1022337: Peptide metabolism
Organism: Blautia luti ERR1022337
18 reactions and 6 genes.

1. Hydrolysis of L-alanyl-L-aspartate (ALAASP1c), EC 3.4.11.23
   L-alanyl-L-aspartate + H2O <-> L-alanine + L-aspartate  (cytosol)
   Genes: (ERR1022337.contigs.RAST.CDS.2284 or ERR1022337.contigs.RAST.CDS.3256) or ERR1022337.contigs.RAST.CDS.667 or (ERR1022337.contigs.RAST.CDS.5 or ERR1022337.contigs.RAST.CDS.2023 or ERR1022337.contigs.RAST.CDS.6)

2. Hydrolysis of L-alanyl-L-glutamine (ALAGLN1c), EC 3.4.11.23
   L-alanyl-L-glutamine + H2O <-> L-alanine + L-glutamine  (cytosol)
   Genes: (ERR1022337.contigs.RAST.CDS.3256 or ERR1022337.contigs.RAST.CDS.2284) or ERR1022337.contigs.RAST.CDS.667 or (ERR1022337.contigs.RAST.CDS.6 or ERR1022337.contigs.RAST.CDS.5 or ERR1022337.contigs.RAST.CDS.2023)

3. Hydrolysis of L-alanyl-L-glutamate (ALAGLU1c), EC 3.4.11.23
   L-alanyl-L-glutamate + H2O <-> L-alanine + L-glutamate  (cytosol)
   Genes: (ERR1022337.contigs.RAST.CDS.3256 or ERR1022337.contigs.RAST.CDS.2284) or ERR1022337.contigs.RAST.CDS.667 or (ERR1022337.contigs.RAST.CDS.6 or ERR1022337.contigs.RAST.CDS.5 or ERR1022337.contigs.RAST.CDS.2023)

4. Hydrolysis of L-alanylglycine (ALAGLY1c), EC 3.4.11.23
   L-alanylglycine + H2O <-> L-alanine + Glycine  (cytosol)
   Genes: (ERR1022337.contigs.RAST.CDS.2284 or ERR1022337.contigs.RAST.CDS.3256) or ERR1022337.contigs.RAST.CDS.667 or (ERR1022337.contigs.RAST.CDS.2023 or ERR1022337.contigs.RAST.CDS.5 or ERR1022337.contigs.RAST.CDS.6)

5. Hydrolysis of L-alanyl-L-histidine (ALAHIS1c), EC 3.4.11.23
   L-alanyl-L-histidine + H2O <-> L-alanine + L-histidine  (cytosol)
   Genes: (ERR1022337.contigs.RAST.CDS.3256 or ERR1022337.contigs.RAST.CDS.2284) or ERR1022337.contigs.RAST.CDS.667 or (ERR1022337.contigs.RAST.CDS.2023 or ERR1022337.contigs.RAST.CDS.5 or ERR1022337.contigs.RAST.CDS.6)

6. Hydrolysis of L-alanyl-L-leucine (ALALEU1c), EC 3.4.11.23
   L-alanyl-L-leucine + H2O <-> L-alanine + L-leucine  (cytosol)
   Genes: (ERR1022337.contigs.RAST.CDS.3256 or ERR1022337.contigs.RAST.CDS.2284) or ERR1022337.contigs.RAST.CDS.667 or (ERR1022337.contigs.RAST.CDS.2023 or ERR1022337.contigs.RAST.CDS.5 or ERR1022337.contigs.RAST.CDS.6)

7. Hydrolysis of L-alanyl-L-threonine (ALATHR1c), EC 3.4.11.23
   L-alanyl-L-threonine + H2O <-> L-alanine + L-threonine  (cytosol)
   Genes: (ERR1022337.contigs.RAST.CDS.2284 or ERR1022337.contigs.RAST.CDS.3256) or ERR1022337.contigs.RAST.CDS.667 or (ERR1022337.contigs.RAST.CDS.6 or ERR1022337.contigs.RAST.CDS.2023 or ERR1022337.contigs.RAST.CDS.5)

8. Hydrolysis of L-methionyl-L-alanine (METALA1c), EC 3.4.11.23
   H2O + L-methionyl-L-alanine <-> L-alanine + L-methionine  (cytosol)
   Genes: (ERR1022337.contigs.RAST.CDS.2284 or ERR1022337.contigs.RAST.CDS.3256) or ERR1022337.contigs.RAST.CDS.667 or (ERR1022337.contigs.RAST.CDS.2023 or ERR1022337.contigs.RAST.CDS.5 or ERR1022337.contigs.RAST.CDS.6)

9. Hydrolysis of Glycyl-L-methionine (GLYMET1c), EC 3.4.11.23
   Glycyl-L-methionine + H2O <-> Glycine + L-methionine  (cytosol)
   Genes: (ERR1022337.contigs.RAST.CDS.3256 or ERR1022337.contigs.RAST.CDS.2284) or ERR1022337.contigs.RAST.CDS.667 or (ERR1022337.contigs.RAST.CDS.5 or ERR1022337.contigs.RAST.CDS.2023 or ERR1022337.contigs.RAST.CDS.6)

10. Hydrolysis of Glycyl-L-asparagine (GLYASN1c), EC 3.4.11.23
   Glycyl-L-asparagine + H2O <-> L-asparagine + Glycine  (cytosol)
   Genes: (ERR1022337.contigs.RAST.CDS.2284 or ERR1022337.contigs.RAST.CDS.3256) or ERR1022337.contigs.RAST.CDS.667 or (ERR1022337.contigs.RAST.CDS.2023 or ERR1022337.contigs.RAST.CDS.5 or ERR1022337.contigs.RAST.CDS.6)

11. Hydrolysis of Glycyl-L-aspartate (GLYASP1c), EC 3.4.11.23
   Glycyl-L-aspartate + H2O <-> L-aspartate + Glycine  (cytosol)
   Genes: (ERR1022337.contigs.RAST.CDS.2284 or ERR1022337.contigs.RAST.CDS.3256) or ERR1022337.contigs.RAST.CDS.667 or (ERR1022337.contigs.RAST.CDS.6 or ERR1022337.contigs.RAST.CDS.2023 or ERR1022337.contigs.RAST.CDS.5)

12. Hydrolysis of Glycyl-L-glutamine (GLYGLN1c), EC 3.4.11.23
   Glycyl-L-glutamine + H2O <-> L-glutamine + Glycine  (cytosol)
   Genes: (ERR1022337.contigs.RAST.CDS.3256 or ERR1022337.contigs.RAST.CDS.2284) or ERR1022337.contigs.RAST.CDS.667 or (ERR1022337.contigs.RAST.CDS.2023 or ERR1022337.contigs.RAST.CDS.5 or ERR1022337.contigs.RAST.CDS.6)

13. Hydrolysis of Glycyl-L-glutamate (GLYGLU1c), EC 3.4.11.23
   Glycyl-L-glutamate + H2O <-> L-glutamate + Glycine  (cytosol)
   Genes: (ERR1022337.contigs.RAST.CDS.3256 or ERR1022337.contigs.RAST.CDS.2284) or ERR1022337.contigs.RAST.CDS.667 or (ERR1022337.contigs.RAST.CDS.6 or ERR1022337.contigs.RAST.CDS.2023 or ERR1022337.contigs.RAST.CDS.5)

14. Hydrolysis of Glycylleucine (GLYLEUHYDROc), EC 3.4.11.2
   Glycylleucine + H2O <-> Glycine + L-leucine  (cytosol)
   Genes: (ERR1022337.contigs.RAST.CDS.3256 or ERR1022337.contigs.RAST.CDS.2284) or ERR1022337.contigs.RAST.CDS.667 or (ERR1022337.contigs.RAST.CDS.6 or ERR1022337.contigs.RAST.CDS.2023 or ERR1022337.contigs.RAST.CDS.5)

15. Hydrolysis of Glycylphenylalanine (GLYPHEHYc), EC 3.4.11.2
   Glycylphenylalanine + H2O <-> Glycine + L-phenylalanine  (cytosol)
   Genes: (ERR1022337.contigs.RAST.CDS.3256 or ERR1022337.contigs.RAST.CDS.2284) or ERR1022337.contigs.RAST.CDS.667 or (ERR1022337.contigs.RAST.CDS.6 or ERR1022337.contigs.RAST.CDS.2023 or ERR1022337.contigs.RAST.CDS.5)

16. Hydrolysis of Prolylglycine (GLYPROPRO1c), EC 3.4.13.18
   Glycylproline + H2O <-> Glycine + L-proline  (cytosol)
   Genes: (ERR1022337.contigs.RAST.CDS.2284 or ERR1022337.contigs.RAST.CDS.3256) or ERR1022337.contigs.RAST.CDS.667 or (ERR1022337.contigs.RAST.CDS.6 or ERR1022337.contigs.RAST.CDS.5 or ERR1022337.contigs.RAST.CDS.2023)

17. Hydrolysis of Glycyl-L-tyrosine (GLYTYR1c), EC 3.4.11.23
   Glycyl-L-tyrosine + H2O <-> Glycine + L-tyrosine  (cytosol)
   Genes: (ERR1022337.contigs.RAST.CDS.2284 or ERR1022337.contigs.RAST.CDS.3256) or ERR1022337.contigs.RAST.CDS.667 or (ERR1022337.contigs.RAST.CDS.6 or ERR1022337.contigs.RAST.CDS.2023 or ERR1022337.contigs.RAST.CDS.5)

18. Gly-Cys aminopeptidase (AMPTASEGC)
   Gly-Cys + H2O -> L-cysteine + Glycine  (cytosol)
   Genes: (ERR1022337.contigs.RAST.CDS.2284 or ERR1022337.contigs.RAST.CDS.3256) or ERR1022337.contigs.RAST.CDS.667 or (ERR1022337.contigs.RAST.CDS.6 or ERR1022337.contigs.RAST.CDS.2023 or ERR1022337.contigs.RAST.CDS.5)

Genes: ERR1022337.contigs.RAST.CDS.2284, ERR1022337.contigs.RAST.CDS.3256, ERR1022337.contigs.RAST.CDS.667, ERR1022337.contigs.RAST.CDS.5, ERR1022337.contigs.RAST.CDS.2023, ERR1022337.contigs.RAST.CDS.6